One subsystem of EMBL GEMs Actinoalloteichus cyanogriseus NRRL B 2194, a genome-scale metabolic model of Actinoalloteichus cyanogriseus NRRL B 2194: 4 reactions and 1 gene.
The model file names no subsystems; reactions are grouped by the subsystem or pathway that their identifiers have in BiGG, VMH, KEGG or MetaCyc, so a group may be only a fragment of its pathway.

reaction | equation | compartment | EC | gene rule | PMID
FmnRD dependent monooxygenase  methanesulfonate | Methanesulfonate + O2 + Flavin mononucleotide reduced => Formaldehyde + FMN + H+ + H2O + Sulfite | cytosol | - | WP_030106440.1 | -
Sulfite reductase  NADPH2 | 4 H+ + 3 NADPH + Sulfite => 3 H2O + Hydrogen sulfide + 3 NADP+ | cytosol | 1.8.1.2 | - | -
FMN dependent monooxygenase  hexanesulfonate | O2 + Flavin mononucleotide reduced + Hexanesulfonate => FMN + H+ + H2O + Sulfite + Hexanal | cytosol | - | WP_030106440.1 | -
FMN dependent monooxygenase  taurine | O2 + Taurine + Flavin mononucleotide reduced => FMN + H+ + H2O + Sulfite + Aminoacetaldehyde | cytosol | - | WP_030106440.1 | -

Subsystem: Phosphate and sulfur